Gut microbiome atlas model msp_0293: Pentose and glucuronate interconversions
Organism: unclassified Bacteroides (metagenomic species pangenome msp_0293)
13 reactions.
The model file names no subsystems; reactions are grouped by the subsystem or pathway that their identifiers have in BiGG, VMH, KEGG or MetaCyc, so a group may be only a fragment of its pathway.

reaction | equation | compartment | EC | gene rule | PMID
2,5-dioxopentanoate:NADP+ 5-oxidoreductase | H2O + NADP + 2,5-Dioxopentanoate → NADPH + 2-Oxoglutarate + 2 H+ | cytosol | 1.2.1.26 | - | -
UTP:alpha-D-glucose-1-phosphate uridylyltransferase | UTP + Glucose-1-phosphate ⇌ PPi + UDP-glucose | cytosol | 2.7.7.9 | - | -
UDPglucose:NAD+ oxidoreductase | H2O + 2 NAD + UDP-glucose → 2 NADH + 3 H+ + UDPglucuronate | cytosol | 1.1.1.22 | - | -
D-xylose:NAD+ 1-oxidoreductase | NAD + Xylose ⇌ NADH + H+ + D-Xylonolactone | cytosol | 1.1.1.175, 1.1.1.121 | - | -
D-xylose:NADP+ 1-oxidoreductase | NADP + Xylose ⇌ NADPH + H+ + D-Xylonolactone | cytosol | 1.1.1.179 | - | -
L-Arabitol:NAD+ 1-oxidoreductase | NADH + H+ + L-Arabinose → NAD + L-Lyxitol | cytosol | 1.1.1.21 | - | -
L-Arabitol:NADP+ 1-oxidoreductase | NADPH + H+ + L-Arabinose → NADP + L-Lyxitol | cytosol | 1.1.1.21 | - | -
L-Arabinose ketol-isomerase | L-Arabinose ⇌ L-Ribulose | cytosol | 5.3.1.4 | - | -
ATP:L-rhamnulose 1-phosphotransferase | ATP + L-Lyxulose ⇌ ADP + L-Xylulose 1-phosphate | cytosol | 2.7.1.5 | - | -
D-mannonate hydro-lyase | D-Mannonate → H2O + 2-keto-3-deoxygluconate | cytosol | 4.2.1.8 | - | -
L-ribulose-5-phosphate 4-epimerase | L-ribulose-5-phosphate ⇌ D-Xylulose5-phosphate | cytosol | 5.1.3.4 | - | -
rxn05122 | H2O + Digalacturonate → 2 D-Galacturonate | cytosol | 3.2.1.67 | - | -
beta-D-Glucuronoside glucuronosohydrolase | H2O + Glucuronide → Alcohol + Glucuronate | cytosol | 3.2.1.31 | - | -